Organism: Sisymbrium irio
Source: PlantRegMap
Method: promoter scan with the factor's binding motif, no further support

Genes with the motif in their promoter (498):
676737208 676793662 676783038 676733468 676723726 676718684 676731028 676727476 676765002 676777234 676753902 676695318 676790788 676791574 676751188 676724620 676753906 676750930 676767766 676770354 676785474 676737602 676781160 676699272 676722588
676713556 676726392 676795040 676743422 676776826 676777810 676721722 676719706 676791582 676707286 676705628 676738472 676758040 676703194 676716702 676774276 676780518 676700992 676717994 676782052 676702018 676743082 676726346 676771702 676736404
676707498 676755416 676765436 676745490 676792258 676704198 676793900 676707126 676701364 676729110 676775844 676726420 676753564 676696836 676784326 676793400 676793474 676704858 676746516 676742824 676771094 676746378 676791422 676695358 676712650
676719112 676762382 676794918 676717550 676716742 676734664 676749032 676720480 676717236 676741358 676721520 676698892 676772398 676791160 676768392 676764588 676782768 676733170 676752566 676711186 676782714 676767792 676752012 676751822 676789880
676742998 676734288 676701864 676794666 676735356 676779648 676750942 676707284 676781134 676749796 676751874 676787930 676775508 676768128 676783896 676781470 676725342 676734860 676697474 676742188 676788246 676706156 676790774 676722426 676716626
676699276 676703218 676716224 676777278 676759630 676722812 676731016 676719368 676729736 676779170 676711424 676783268 676735674 676731018 676739408 676760632 676787604 676711684 676760504 676742756 676752568 676787734 676768544 676774942 676766646
676699404 676732044 676772010 676766962 676777586 676705532 676783894 676727310 676794394 676704880 676756774 676737668 676706140 676765298 676771114 676770020 676764462 676776644 676721610 676767552 676766308 676772938 676774232 676792464 676794684
676701988 676737158 676705054 676771418 676706790 676725048 676793130 676754730 676722840 676764812 676732278 676714738 676783676 676790768 676697702 676790474 676783490 676760418 676741926 676724544 676749226 676772008 676792786 676769196 676742964
676776784 676700594 676764748 676730166 676764604 676710342 676751530 676712524 676701012 676763732 676774742 676782950 676706048 676793528 676730802 676736456 676785280 676734662 676724772 676786336 676733366 676743566 676736680 676745280 676749188
676699658 676701510 676718394 676701362 676707356 676769828 676708564 676708172 676783368 676791954 676736978 676769156 676794406 676704560 676699542 676771106 676705088 676759208 676750430 676745352 676791298 676711208 676792382 676748658 676783660
676706452 676773468 676753288 676699628 676703466 676695190 676707158 676696662 676711998 676772968 676725088 676736370 676750640 676716172 676783342 676703028 676748932 676746286 676757192 676765258 676790084 676773918 676743700 676764440 676723650
676767846 676699680 676786650 676745602 676736216 676784200 676696944 676749846 676767500 676781158 676788670 676731532 676777348 676792466 676793304 676776202 676714722 676767494 676717256 676761350 676716440 676770970 676785528 676764090 676723628
676778260 676721500 676771684 676730282 676768136 676774758 676759616 676731854 676745888 676735232 676709432 676743010 676733494 676724844 676780522 676787820 676698612 676720070 676730774 676712456 676712518 676715852 676741608 676755356 676768394
676711134 676736608 676746204 676731852 676742486 676731548 676731986 676731510 676778638 676721978 676764746 676780788 676698608 676758146 676759266 676704856 676741512 676749318 676723604 676774994 676779524 676696340 676774910 676705104 676777298
676737670 676742230 676700478 676697412 676769198 676712254 676754074 676765930 676753890 676709458 676756666 676721126 676787018 676730708 676705076 676698940 676776948 676760524 676787764 676772006 676716960 676777158 676734060 676778384 676731550
676726742 676775506 676782070 676772434 676742194 676791990 676779262 676730388 676794828 676788838 676741992 676792216 676744220 676743570 676730178 676765686 676709246 676787608 676738510 676702364 676779700 676776236 676788398 676773884 676730908
676697466 676751646 676782376 676735974 676739044 676737022 676751886 676729218 676710098 676776234 676794244 676731044 676745142 676702724 676698888 676733446 676700538 676768630 676787148 676715054 676738650 676705704 676764054 676724038 676729128
676720294 676777262 676718654 676777346 676732450 676775648 676720068 676753818 676776830 676789706 676724610 676724550 676721492 676788694 676720456 676751888 676786188 676760730 676708266 676697534 676766254 676764972 676772046 676758564 676726262
676726598 676725144 676748990 676756644 676730318 676779388 676793350 676792300 676713608 676733326 676737848 676777652 676706592 676760724 676750410 676782868 676699042 676763404 676719760 676716818 676717182 676740280 676696978 676702504 676767834
676753684 676730228 676753122 676707446 676783890 676758370 676709630 676735026 676788332 676740694 676746626 676762238 676759174 676726354 676712632 676754286 676787898 676759578 676724090 676763608 676712422 676794858 676721396

Regulon: 676745738 targets
